Organism: Rhodococcus maanshanensis. Proteins placed by automatic annotation (unreviewed entries).

Sub-pathway: IMP from 5-formamido-1-(5-phospho-D-ribosyl)imidazole-4-carboxamide
Step 1 of 1: IMP cyclohydrolase (EC 3.5.4.10); phosphoribosylaminoimidazolecarboxamide formyltransferase (EC 2.1.2.3). Genes: purH (SAMN05444583_10727, A0A1H7NJ06)
  IMP + H2O = 5-formamido-1-(5-phospho-D-ribosyl)imidazole-4-carboxamide [RHEA:18445]
  (6R)-10-formyltetrahydrofolate + 5-amino-1-(5-phospho-beta-D-ribosyl)imidazole-4-carboxamide = 5-formamido-1-(5-phospho-D-ribosyl)imidazole-4-carboxamide + (6S)-5,6,7,8-tetrahydrofolate [RHEA:22192]

Sub-pathway: N(1)-(5-phospho-D-ribosyl)glycinamide from 5-phospho-alpha-D-ribose 1-diphosphate
Step 1 of 2: amidophosphoribosyltransferase (EC 2.4.2.14). Genes: purF (SAMN05444583_13019, A0A1H7X3N8)
  5-phospho-beta-D-ribosylamine + L-glutamate + diphosphate = 5-phospho-alpha-D-ribose 1-diphosphate + L-glutamine + H2O [RHEA:14905]
Step 2 of 2: phosphoribosylamine--glycine ligase (EC 6.3.4.13). Genes: purD (SAMN05444583_11948, A0A1H7UTL7)
  5-phospho-beta-D-ribosylamine + glycine + ATP = N(1)-(5-phospho-beta-D-ribosyl)glycinamide + ADP + phosphate + H(+) [RHEA:17453]

Sub-pathway: N(2)-formyl-N(1)-(5-phospho-D-ribosyl)glycinamide from N(1)-(5-phospho-D-ribosyl)glycinamide (10-formyl THF route)
Step 1 of 1: phosphoribosylglycinamide formyltransferase 1 (EC 2.1.2.2). Genes: purN (SAMN05444583_10728, A0A1H7NJ35)
  N(1)-(5-phospho-beta-D-ribosyl)glycinamide + (6R)-10-formyltetrahydrofolate = N(2)-formyl-N(1)-(5-phospho-beta-D-ribosyl)glycinamide + (6S)-5,6,7,8-tetrahydrofolate + H(+) [RHEA:15053]

Sub-pathway: 5-amino-1-(5-phospho-D-ribosyl)imidazole from N(2)-formyl-N(1)-(5-phospho-D-ribosyl)glycinamide
Step 1 of 2: phosphoribosylformylglycinamidine synthase (EC 6.3.5.3). Genes: purS (SAMN05444583_1303, A0A1H7X149), purL (SAMN05444583_13015, A0A1H7X3G0)
  N(2)-formyl-N(1)-(5-phospho-beta-D-ribosyl)glycinamide + L-glutamine + ATP + H2O = 2-formamido-N(1)-(5-O-phospho-beta-D-ribosyl)acetamidine + L-glutamate + ADP + phosphate + H(+) [RHEA:17129]
Step 1 of 2: phosphoribosylformylglycinamidine synthase (EC 6.3.5.3); glutaminase (EC 3.5.1.2). Genes: purQ (SAMN05444583_1304, A0A1H7X137)
  N(2)-formyl-N(1)-(5-phospho-beta-D-ribosyl)glycinamide + L-glutamine + ATP + H2O = 2-formamido-N(1)-(5-O-phospho-beta-D-ribosyl)acetamidine + L-glutamate + ADP + phosphate + H(+) [RHEA:17129]
  L-glutamine + H2O = L-glutamate + NH4(+) [RHEA:15889]
Step 2 of 2: phosphoribosylformylglycinamidine cyclo-ligase (EC 6.3.3.1). Genes: purM (SAMN05444583_13020, A0A1H7X1X4)
  2-formamido-N(1)-(5-O-phospho-beta-D-ribosyl)acetamidine + ATP = 5-amino-1-(5-phospho-beta-D-ribosyl)imidazole + ADP + phosphate + H(+) [RHEA:23032]

Sub-pathway: 5-amino-1-(5-phospho-D-ribosyl)imidazole-4-carboxylate from 5-amino-1-(5-phospho-D-ribosyl)imidazole (N5-CAIR route)
Step 1 of 2: 5-(carboxyamino)imidazole ribonucleotide synthase (EC 6.3.4.18). Genes: purK (SAMN05444583_12541, A0A1H7W8I0)
  5-amino-1-(5-phospho-beta-D-ribosyl)imidazole + hydrogencarbonate + ATP = 5-carboxyamino-1-(5-phospho-D-ribosyl)imidazole + ADP + phosphate + 2 H(+) [RHEA:19317]
Step 2 of 2: 5-(carboxyamino)imidazole ribonucleotide mutase (EC 5.4.99.18). Genes: purE (SAMN05444583_12542, A0A1H7WAH1)
  5-carboxyamino-1-(5-phospho-D-ribosyl)imidazole + H(+) = 5-amino-1-(5-phospho-D-ribosyl)imidazole-4-carboxylate [RHEA:13193]

Sub-pathway: 5-amino-1-(5-phospho-D-ribosyl)imidazole-4-carboxamide from 5-amino-1-(5-phospho-D-ribosyl)imidazole-4-carboxylate
Step 1 of 2: phosphoribosylaminoimidazolesuccinocarboxamide synthase (EC 6.3.2.6). Genes: purC (SAMN05444583_11965, A0A1H7UUQ2)
  5-amino-1-(5-phospho-D-ribosyl)imidazole-4-carboxylate + L-aspartate + ATP = (2S)-2-[5-amino-1-(5-phospho-beta-D-ribosyl)imidazole-4-carboxamido]succinate + ADP + phosphate + 2 H(+) [RHEA:22628]
Step 2 of 2: adenylosuccinate lyase (EC 4.3.2.2). Genes: SAMN05444583_11953 (A0A1H7UU08)
  (2S)-2-[5-amino-1-(5-phospho-beta-D-ribosyl)imidazole-4-carboxamido]succinate = 5-amino-1-(5-phospho-beta-D-ribosyl)imidazole-4-carboxamide + fumarate [RHEA:23920]
  N(6)-(1,2-dicarboxyethyl)-AMP = fumarate + AMP [RHEA:16853]

Sub-pathway: formate from 10-formyl-5,6,7,8-tetrahydrofolate
Step 1 of 1: formyltetrahydrofolate deformylase (EC 3.5.1.10). Genes: purU (SAMN05444583_10365, A0A1H7J4K9)
  (6R)-10-formyltetrahydrofolate + H2O = (6S)-5,6,7,8-tetrahydrofolate + formate + H(+) [RHEA:19833]

Pathway: IMP biosynthesis via de novo pathway (purine metabolism) in Rhodococcus maanshanensis.
